CCNC: predicted functional interactions
Reactome functional interaction network. Organism: Homo sapiens.

CCNC has a predicted functional interaction (classifier score) with CCNH (0.92), CCNK (0.88), CCNT1 (0.90), CCNT2 (0.95), CDK3 (0.91), GTF2F1 (0.91), MED12L (0.96), MEOX2 (0.91), RB1 (0.93), TCEANC (0.96), TP53BP1 (0.91), ZFP90 (0.91), ZNF18 (0.91), ZNF426 (0.91), ZNF620 (0.91), ZNF792 (0.91).